2815358.3 (emmamglass/ProbioticsAndWomensHealth): Drug metabolism - cytochrome P450
Organism: Leclercia pneumoniae
7 reactions and 25 genes.
The model file names no subsystems; reactions are grouped by the subsystem or pathway that their identifiers have in BiGG, VMH, KEGG or MetaCyc, so a group may be only a fragment of its pathway.
Identifiers like zpa:C3497_00910 are KEGG genes, often of other species, which seem to stand in for this genome's matching genes.

reaction | equation | compartment | EC | gene rule | PMID
rxn11808_c: 4-Glutathionyl Cyclophosphamide Hydrolase | Aldophosphamide + GSH <=> 4-Glutathionyl cyclophosphamide + H2O | cytosol | 2.5.1.18 | zpa:C3497_00910 or mamo:A6B35_04130 or laz:A8A57_01570 or ent:Ent638_2850 or hsi:BOX17_13615 or eas:Entas_1834 or mrm:A7982_02346 or fes:HER31_12550 or lei:C2U54_12035 or calh:IJ00_09070 or ddq:DDI_2231 or palh:B1H58_06770 or thi:THI_2919 or sjp:SJA_C1-19860 | -
rxn11834_c: 2-phenyl-1,3-propanediol monocarbamate:NAD+ oxidoreductase | 2-Phenyl-1,3-propanediol monocarbamate + NAD <=> 3-Carbamoyl-2-phenylpropionaldehyde + NADH + H+ | cytosol | 1.1.1.1 | bpt:Bpet3517 or pek:FFJ24_001340 or ecli:ECNIH5_11440 or reh:H16_B1699 or eas:Entas_4369 or trb:HB776_05105 or lef:LJPFL01_2119 or hya:HY04AAS1_1631 or fla:SY85_15740 or lax:APT61_10405 | -
rxn11838_c: 4-hydroxy-5-phenyltetrahydro-1,3-oxazin-2-one:NAD+ oxidoreductase | 4-Hydroxy-5-phenyltetrahydro-1,3-oxazin-2-one + NAD => 5-Phenyl-1,3-oxazinane-2,4-dione + NADH + H+ | cytosol | 1.1.1.1 | bpt:Bpet3517 or pek:FFJ24_001340 or ecli:ECNIH5_11440 or reh:H16_B1699 or eas:Entas_4369 or trb:HB776_05105 or lef:LJPFL01_2119 or hya:HY04AAS1_1631 or fla:SY85_15740 or lax:APT61_10405 | -
rxn11809_c: alcophosphamide:NAD+ oxidoreductase | NADH + H+ + Aldophosphamide <=> Alcophosphamide + NAD | cytosol | 1.1.1.1 | bpt:Bpet3517 or pek:FFJ24_001340 or ecli:ECNIH5_11440 or reh:H16_B1699 or eas:Entas_4369 or trb:HB776_05105 or lef:LJPFL01_2119 or hya:HY04AAS1_1631 or fla:SY85_15740 or lax:APT61_10405 | -
rxn12039_c: Demethylcitalopram:Oxygen Oxidoreductase(Deaminating)(Flavin-Containing) | Demethylcitalopram + H2O + O2 => Citalopram aldehyde + H2O2 + Methanamine | cytosol | 1.4.3.4 | mon:G8E03_02880 | -
rxn12038_c: Citalopram:oxygen oxidoreductase(deaminating)(flavin-containing) | Citalopram + H2O + O2 <=> (CH3)2NH + H2O2 + Citalopram aldehyde | cytosol | 1.4.3.4 | mon:G8E03_02880 | -
rxn11875_c: Didemethylcitalopram:Oxygen Oxidoreductase(Deaminating)(Flavin-Containing) | Didemethylcitalopram + H2O + O2 => NH3 + H2O2 + Citalopram aldehyde | cytosol | 1.4.3.4 | mon:G8E03_02880 | -